Cushing syndrome - Budorcas taxicolor (takin)
KEGG pathway btax04934
Organism: Budorcas taxicolor (takin) (Eukaryotes > Animals > Mammals > Artiodactyla)
Genes are placed on KEGG's reference pathway by orthology. The organism may not use every step.
Class: Human Diseases > Endocrine and metabolic disease

Cushing syndrome (CS) is a rare disorder resulting from prolonged exposure to excess glucocorticoids via exogenous and endogenous sources. The typical clinical features of CS are related to hypercortisolism and include accumulation of central fat, moon facies, neuromuscular weakness, osteoporosis or bone fractures, metabolic complications, and mood changes. Traditionally, endogenous CS is classified as adrenocorticotropic hormone (ACTH)-dependent (about 80%) or ACTH- independent (about 20%). Among ACTH-dependent forms, pituitary corticotroph adenoma (Cushing's disease) is most common. Most pituitary tumors are sporadic, resulting from monoclonal expansion of a single mutated cell. Recently recurrent activating somatic driver mutations in the ubiquitin-specific protease 8 gene (USP8) were identified in almost half of corticotroph adenoma. Germline mutations in MEN1 (encoding menin), AIP (encoding aryl-hydrocarbon receptor-interacting protein), PRKAR1A (encoding cAMP-dependent protein kinase type I alpha regulatory subunit) and CDKN1B (encoding cyclin-dependent kinase inhibitor 1B; also known as p27 Kip1) have been identified in familial forms of pituitary adenomas. However, the frequency of familial pituitary adenomas is less than 5% in patients with pituitary adenomas. Among ACTH-independent CS, adrenal adenoma is most common. Rare adrenal causes of CS include primary bilateral macronodular adrenal hyperplasia (BMAH) or primary pigmented nodular adrenocortical disease (PPNAD).

Interactions and regulation (reference wiring, genes placed by orthology)
* Key: -> activation, -| inhibition, => induced expression, =| repressed expression, --- binding, -+- dissociation, ..> indirect effect, -/- lost interaction, ... state change.
* CRH -> CRHR1/CRHR2
* CRHR1/CRHR2 -> GNAS/128058829 [GNAS]
* GNAS/128058829 [GNAS] -> ADCY1 group (ADCY1, ADCY2, ADCY3, ADCY4, ADCY5, ADCY6, ADCY7, ADCY8, ADCY9)
* ADCY1 group -> 3',5'-Cyclic AMP
* 3',5'-Cyclic AMP -> PRKACB/PRKACA
* PRKACB/PRKACA -> CACNA1C group (CACNA1C, CACNA1D, CACNA1F, CACNA1S)
* PRKACB/PRKACA -> RAP1A/RAP1B/128061218 [RAP1A]; CREB1 group (CREB1, ATF2, ATF4, CREB3L4, CREB3L2, CREB3L3, CREB3, CREB3L1, CREB5, ATF6B, 128071103 [CREB1], 128048350 [ATF4]) (phosphorylation)
* RAP1A/RAP1B/128061218 [RAP1A] -> BRAF
* BRAF -> MAP2K1/MAP2K2 (phosphorylation)
* MAP2K1/MAP2K2 -> MAPK3/MAPK1 (phosphorylation)
* MAPK3/MAPK1 -> NR4A1 (phosphorylation)
* NR4A1 => POMC
* CREB1 group => POMC
* the complex of MEN1 + ASH2L group (ASH2L, RBBP5, WDR5B, WDR5, KMT2A, KMT2D) => CDKN2C; CDKN2B; 128052529 [CDKN2A]; CDKN1B
* 128052529 [CDKN2A] -| the complex of CCND1 + CDK4/CDK6
* the complex of CCND1 + CDK4/CDK6 phosphorylates RB1
* RB1 -/- E2F1/E2F2/E2F3
* CDKN2B -| the complex of CCND1 + CDK4/CDK6
* CDKN2C -| the complex of CCND1 + CDK4/CDK6
* CDKN1B -| the complex of CDK2 + CCNE2/CCNE1
* the complex of CDK2 + CCNE2/CCNE1 phosphorylates RB1
* RASD1 -/- GNAI3/GNAI1/GNAI2
* GNAI3/GNAI1/GNAI2 -| ADCY1 group
* Calcium cation -> CAMK2B group (CAMK2B, CAMK2G, CAMK2D, CAMK2A)
* CAMK2B group -> RAP1A/RAP1B/128061218 [RAP1A]
* 2,3,7,8-Tetrachlorodibenzodioxin --- the complex of AHR + AIPL1/AIP
* the complex of AHR + ARNT => CDKN1B
* CDKN1A -| the complex of CDK2 + CCNE2/CCNE1
* USP8 -> EGFR
* EGFR -> MAPK3/MAPK1 (indirect effect)
* POMC -> the complex of MRAP + MC2R
* AGT -> AGTR1
* AGTR1 -> GNAQ/GNA11
* GNAQ/GNA11 -> PLCB2 group (PLCB2, PLCB1, PLCB4, PLCB3)
* PLCB2 group -> D-myo-Inositol 1,4,5-trisphosphate
* D-myo-Inositol 1,4,5-trisphosphate -> ITPR1/ITPR2/ITPR3
* MC2R -> GNAS/128058829 [GNAS]
* PRKACB/PRKACA -| KCNK2
* PRKACB/PRKACA -> NR5A1; NR4A1; SP1; PBX1; CREB1 group
* NR5A1 => 128059464 [CYP11B1]/128059476 [CYP11B1]; 128067746 [CYP17A]/128071173 [CYP17A]; STAR; NCEH1
* CREB1 group => STAR; 128059464 [CYP11B1]/128059476 [CYP11B1]; 128067746 [CYP17A]/128071173 [CYP17A]; NCEH1
* PBX1 => 128059464 [CYP11B1]/128059476 [CYP11B1]; 128067746 [CYP17A]/128071173 [CYP17A]; STAR; NCEH1
* SP1 => 128059464 [CYP11B1]/128059476 [CYP11B1]; 128067746 [CYP17A]/128071173 [CYP17A]; STAR; NCEH1
* NR4A1 => 128059464 [CYP11B1]/128059476 [CYP11B1]; 128067746 [CYP17A]/128071173 [CYP17A]; STAR; NCEH1
* Calcium cation -| KCNK2
* WNT2B group (WNT2B, WNT2, WNT3A, WNT3, WNT4, WNT5B, WNT5A, WNT6, WNT7B, WNT7A, WNT8A, WNT8B, WNT9A, WNT9B, WNT10A, WNT10B, WNT11, WNT16, WNT1) -> FZD1 group (FZD1, FZD7, FZD2, FZD3, FZD4, FZD8, FZD5, FZD6, FZD9, FZD10, 128071105 [FZD5_8])
* FZD1 group -> DVL3/DVL1/DVL2
* DVL3/DVL1/DVL2 -| GSK3B
* GSK3B -| the complex of APC2/APC + AXIN1/AXIN2 + CTNNB1 (phosphorylation)
* the complex of APC2/APC + AXIN1/AXIN2 + CTNNB1 -> TCF7 group (TCF7, TCF7L1, TCF7L2, LEF1)

Genes
* 128045498: 3 beta-hydroxysteroid dehydrogenase\/Delta 5-->4-isomerase [K00070; EC 1.1.1.145, 5.3.3.1]
* WNT2B (128044967): protein Wnt-2b [K00182]
* WNT2 (128046758): protein Wnt-2 [K00182]
* WNT3A (128051398): protein Wnt-3a [K00312]
* WNT3 (128065491): proto-oncogene Wnt-3 [K00312]
* WNT4 (128064929): protein Wnt-4 [K00408]
* WNT5B (128047274): protein Wnt-5b isoform X1 [K00444]
* WNT5A (128051429): protein Wnt-5a [K00444]
* WNT6 (128043631): protein Wnt-6 [K00445]
* 128059464: LOW QUALITY PROTEIN: cytochrome P450 11B1, mitochondrial-like [K00497; EC 1.14.15.4]
* 128059476: LOW QUALITY PROTEIN: cytochrome P450 11B1, mitochondrial-like [K00497; EC 1.14.15.4]
* 128066929: cholesterol side-chain cleavage enzyme, mitochondrial [K00498; EC 1.14.15.6]
* 128067746: steroid 17-alpha-hydroxylase\/17,20 lyase isoform X1 [K00512; EC 1.14.14.19, 1.14.14.32]
* 128071173: steroid 17-alpha-hydroxylase\/17,20 lyase isoform X1 [K00512; EC 1.14.14.19, 1.14.14.32]
* 128056435: steroid 21-hydroxylase [K00513; EC 1.14.14.16]
* WNT7B (128048826): protein Wnt-7b [K00572]
* WNT7A (128054243): protein Wnt-7a [K00572]
* WNT8A (128051617): protein Wnt-8a [K00714]
* WNT8B (128067661): protein Wnt-8b [K00714]
* WNT9A (128051174): protein Wnt-9a isoform X1 [K01064]
* WNT9B (128065456): protein Wnt-9b [K01064]
* WNT10A (128043684): protein Wnt-10a [K01357]
* WNT10B (128048628): protein Wnt-10b [K01357]
* WNT11 (128060249): protein Wnt-11 isoform X1 [K01384]
* WNT16 (128046389): protein Wnt-16 [K01558]
* FH (128061481): fumarate hydratase, mitochondrial [K01679; EC 4.2.1.2]
* APC2 (128050459): adenomatous polyposis coli protein 2 [K02085]
* APC (128053813): adenomatous polyposis coli protein [K02085]
* CDK4 (128047322): cyclin-dependent kinase 4 [K02089; EC 2.7.11.22]
* CDK6 (128046639): cyclin-dependent kinase 6 [K02091; EC 2.7.11.22]
* CTNNB1 (128058237): catenin beta-1 [K02105]
* AXIN1 (128061865): axin-1 isoform X1 [K02157]
* CDK2 (128047622): cyclin-dependent kinase 2 isoform X1 [K02206; EC 2.7.11.22]
* FZD2 (128065200): frizzled-2 [K02235]
* FZD3 (128052483): frizzled-3 [K02329]
* DVL3 (128045751): segment polarity protein dishevelled homolog DVL-3 [K02353]
* DVL1 (128061181): segment polarity protein dishevelled homolog DVL-1 isoform X1 [K02353]
* DVL2 (128064845): segment polarity protein dishevelled homolog DVL-2 [K02353]
* FZD4 (128068654): frizzled-4 [K02354]
* FZD8 (128058547): frizzled-8 [K02375]
* FZD5 (128065941): frizzled-5 [K02375]
* 128071105: frizzled 5/8 [K02375]
* FZD6 (128059374): frizzled-6 [K02376]
* FZD1 (128046799): frizzled-1 [K02432]
* FZD7 (128070496): frizzled-7 [K02432]
* TCF7 (128050871): transcription factor 7 [K02620]
* FZD9 (128043337): frizzled-9 [K02842]
* FZD10 (128062458): frizzled-10 [K02842]
* GSK3B (128043889): glycogen synthase kinase-3 beta isoform X1 [K03083; EC 2.7.11.26]
* WNT1 (128048884): proto-oncogene Wnt-1 [K03209]
* AGTR1 (128048751): type-1 angiotensin II receptor [K04166]
* MC2R (128067568): adrenocorticotropic hormone receptor [K04200]
* PRKACB (128044465): cAMP-dependent protein kinase catalytic subunit beta [K04345; EC 2.7.11.11]
* PRKACA (128050339): cAMP-dependent protein kinase catalytic subunit alpha [K04345; EC 2.7.11.11]
* RAP1A (128044450): ras-related protein Rap-1A [K04353]
* 128061218: Ras-related protein Rap-1A [K04353]
* EGFR (128051614): epidermal growth factor receptor isoform X1 [K04361; EC 2.7.10.1]
* BRAF (128046969): serine/threonine-protein kinase B-raf isoform X1 [K04365; EC 2.7.11.1]
* MAP2K1 (128054045): dual specificity mitogen-activated protein kinase kinase 1 [K04368; EC 2.7.12.2]
* MAP2K2 (128050664): dual specificity mitogen-activated protein kinase kinase 2 [K04369; EC 2.7.12.2]
* MAPK3 (128043958): mitogen-activated protein kinase 3 [K04371; EC 2.7.11.24]
* MAPK1 (128062160): mitogen-activated protein kinase 1 [K04371; EC 2.7.11.24]
* ATF4 (128047885): cyclic AMP-dependent transcription factor ATF-4 [K04374]
* 128048350: cyclic AMP-dependent transcription factor ATF-4 [K04374]
* AXIN2 (128065073): axin-2 [K04385]
* ATF2 (128065610): cyclic AMP-dependent transcription factor ATF-2 isoform X1 [K04450]
* NR4A1 (128047279): nuclear receptor subfamily 4 group A member 1 [K04465]
* TCF7L1 (128056483): transcription factor 7-like 1 [K04490]
* TCF7L2 (128067999): transcription factor 7-like 2 isoform X1 [K04491]
* LEF1 (128049642): lymphoid enhancer-binding factor 1 [K04492]
* CCND1 (128069030): G1/S-specific cyclin-D1 [K04503]
* CAMK2B (128047085): calcium/calmodulin-dependent protein kinase type II subunit beta isoform X1 [K04515; EC 2.7.11.17]
* CAMK2G (128047602): calcium/calmodulin-dependent protein kinase type II subunit gamma isoform X1 [K04515; EC 2.7.11.17]
* CAMK2D (128049625): calcium/calmodulin-dependent protein kinase type II subunit delta isoform X1 [K04515; EC 2.7.11.17]
* CAMK2A (128050399): calcium/calmodulin-dependent protein kinase type II subunit alpha [K04515; EC 2.7.11.17]
* CRHR1 (128065457): corticotropin-releasing factor receptor 1 [K04578]
* CRHR2 (128046379): corticotropin-releasing factor receptor 2 [K04579]
* GNAI3 (128044413): guanine nucleotide-binding protein G(i) subunit alpha-3 [K04630]
* GNAI1 (128046449): guanine nucleotide-binding protein G(i) subunit alpha-1 [K04630]
* GNAI2 (128057155): guanine nucleotide-binding protein G(i) subunit alpha-2 [K04630]
* GNAS (128058250): guanine nucleotide-binding protein G(s) subunit alpha isoforms XLas [K04632]
* 128058829: guanine nucleotide-binding protein G(s) subunit alpha [K04632]
* GNAQ (128052307): guanine nucleotide-binding protein G(q) subunit alpha [K04634]
* GNA11 (128050674): guanine nucleotide-binding protein subunit alpha-11 [K04635]
* SP1 (128047386): transcription factor Sp1 isoform X1 [K04684]
* CDKN2B (128052514): cyclin-dependent kinase 4 inhibitor B [K04685]
* CACNA1C (128048945): voltage-dependent L-type calcium channel subunit alpha-1C [K04850]
* CACNA1D (128052044): voltage-dependent L-type calcium channel subunit alpha-1D [K04851]
* CACNA1F (128070004): voltage-dependent L-type calcium channel subunit alpha-1F [K04853]
* CACNA1G (128065152): voltage-dependent T-type calcium channel subunit alpha-1G [K04854]
* CACNA1H (128043484): voltage-dependent T-type calcium channel subunit alpha-1H [K04855]
* CACNA1I (128048649): voltage-dependent T-type calcium channel subunit alpha-1I [K04856]
* CACNA1S (128061188): voltage-dependent L-type calcium channel subunit alpha-1S isoform X1 [K04857]
* KCNA4 (128060549): potassium voltage-gated channel Shaker-related subfamily A member 4 [K04877]
* KCNK2 (128061611): potassium channel subfamily K member 2 [K04913]
* KCNK3 (128056642): potassium channel subfamily K member 3 [K04914]
* ITPR1 (128046429): inositol 1,4,5-trisphosphate receptor type 1 [K04958]
* ITPR2 (128048527): inositol 1,4,5-trisphosphate receptor type 2 [K04959]
* ITPR3 (128056281): inositol 1,4,5-trisphosphate receptor type 3 [K04960]
* POMC (128056566): pro-opiomelanocortin [K05228]
* CRH (128059599): corticoliberin [K05256]
* PLCB2 (128054050): 1-phosphatidylinositol 4,5-bisphosphate phosphodiesterase beta-2 [K05858; EC 3.1.4.11]
* PLCB1 (128058011): 1-phosphatidylinositol 4,5-bisphosphate phosphodiesterase beta-1 [K05858; EC 3.1.4.11]
* PLCB4 (128058303): 1-phosphatidylinositol 4,5-bisphosphate phosphodiesterase beta-4 [K05858; EC 3.1.4.11]
* PLCB3 (128068545): 1-phosphatidylinositol 4,5-bisphosphate phosphodiesterase beta-3 [K05858; EC 3.1.4.11]
* CREB1 (128061475): cyclic AMP-responsive element-binding protein 1 isoform X1 [K05870]
* 128071103: cyclic AMP-responsive element-binding protein 1 [K05870]
* RB1 (128057539): retinoblastoma-associated protein isoform X1 [K06618]
* E2F3 (128056580): transcription factor E2F3 [K06620]
* 128052529: cyclin-dependent kinase inhibitor 2A [K06621]
* CDKN2C (128044912): cyclin-dependent kinase 4 inhibitor C [K06622]
* CDKN1B (128047650): cyclin-dependent kinase inhibitor 1B [K06624]
* CDKN1A (128056953): cyclin-dependent kinase inhibitor 1 [K06625]
* CCNE2 (128059332): G1/S-specific cyclin-E2 [K06626]
* CCNE1 (128063478): G1/S-specific cyclin-E1 [K06626]
* RAP1B (128047462): ras-related protein Rap-1b [K07836]
* RASD1 (128064657): RAS, dexamethasone-induced Ras-related protein 1 [K07843]
* ADCY1 (128046764): adenylate cyclase type 1 [K08041; EC 4.6.1.1]
* ADCY2 (128066123): adenylate cyclase type 2 [K08042; EC 4.6.1.1]
* ADCY3 (128056879): adenylate cyclase type 3 [K08043; EC 4.6.1.1]
* ADCY4 (128053854): adenylate cyclase type 4 isoform X1 [K08044; EC 4.6.1.1]
* ADCY5 (128067499): adenylate cyclase type 5 [K08045; EC 4.6.1.1]
* ADCY6 (128047362): adenylate cyclase type 6 isoform X1 [K08046; EC 4.6.1.1]
* ADCY7 (128063240): adenylate cyclase type 7 [K08047; EC 4.6.1.1]
* ADCY8 (128059256): adenylate cyclase type 8 [K08048; EC 4.6.1.1]
* ADCY9 (128043555): adenylate cyclase type 9 [K08049; EC 4.6.1.1]
* NR5A1 (128056382): steroidogenic factor 1 [K08560]
* CREB5 (128046584): cyclic AMP-responsive element-binding protein 5 isoform X1 [K09047]
* CREB3L4 (128044759): cyclic AMP-responsive element-binding protein 3-like protein 4 [K09048]
* CREB3L2 (128046532): cyclic AMP-responsive element-binding protein 3-like protein 2 [K09048]
* CREB3L3 (128051508): cyclic AMP-responsive element-binding protein 3-like protein 3 [K09048]
* CREB3 (128052214): cyclic AMP-responsive element-binding protein 3 isoform X1 [K09048]
* CREB3L1 (128060385): cyclic AMP-responsive element-binding protein 3-like protein 1 [K09048]
* ATF6B (128056429): cyclic AMP-dependent transcription factor ATF-6 beta isoform X1 [K09049]
* AHR (128046828): aryl hydrocarbon receptor [K09093]
* ARNT (128045491): aryl hydrocarbon receptor nuclear translocator [K09097]
* KMT2A (128060105): histone-lysine N-methyltransferase 2A [K09186; EC 2.1.1.354]
* KMT2D (128048807): histone-lysine N-methyltransferase 2D isoform X1 [K09187; EC 2.1.1.354]
* PBX1 (128044510): pre-B-cell leukemia transcription factor 1 [K09355]
* E2F2 (128043619): transcription factor E2F2 [K09389]
* AGT (128048317): angiotensinogen [K09821]
* USP8 (128054130): ubiquitin carboxyl-terminal hydrolase 8 [K11839; EC 3.4.19.12]
* LDLR (128050700): low-density lipoprotein receptor [K12473]
* PDE11A (128069478): dual 3',5'-cyclic-AMP and -GMP phosphodiesterase 11A [K13298; EC 3.1.4.17, 3.1.4.35]
* SCARB1 (128062209): scavenger receptor class B member 1 isoform X1 [K13885]
* NCEH1 (128054324): neutral cholesterol ester hydrolase 1 [K14349; EC 3.1.1.-]
* RBBP5 (128061202): retinoblastoma-binding protein 5 isoform X1 [K14961]
* WDR5B (128054176): WD repeat-containing protein 5B [K14963]
* WDR5 (128055334): WD repeat-containing protein 5 [K14963]
* ASH2L (128068208): set1\/Ash2 histone methyltransferase complex subunit ASH2 [K14964]
* MEN1 (128068624): menin isoform X1 [K14970]
* ORAI1 (128062284): calcium release-activated calcium channel protein 1 [K16056]
* STAR (128068372): steroidogenic acute regulatory protein, mitochondrial [K16931]
* E2F1 (128058399): transcription factor E2F1 [K17454]
* AIPL1 (128065354): AH receptor-interacting protein [K17767]
* AIP (128068758): AH receptor-interacting protein [K17767]
* PDE8B (128053734): high affinity cAMP-specific and IBMX-insensitive 3',5'-cyclic phosphodiesterase 8B isoform X1 [K18437; EC 3.1.4.53]
* PDE8A (128066823): high affinity cAMP-specific and IBMX-insensitive 3',5'-cyclic phosphodiesterase 8A isoform X1 [K18437; EC 3.1.4.53]
* 128071373: high affinity cAMP-specific and IBMX-insensitive 3',5'-cyclic phosphodiesterase 8A-like [K18437; EC 3.1.4.53]
* MRAP (128052067): melanocortin-2 receptor accessory protein [K22398]
* ARMC5 (128065031): armadillo repeat-containing protein 5 [K22499]
